A KEGG organism pathway
Organism: Dechloromonas denitrificans (Prokaryotes > Bacteria > Betaproteobacteria > Dechloromonas)
Genes are placed on KEGG's reference pathway by orthology. The organism may not use every step.

[Reaction sequence 1 (genes listed for only part of it)]
(1) L-Leucine <=> 4-Methyl-2-oxopentanoate. L-Leucine + 2-Oxoglutarate <=> 4-Methyl-2-oxopentanoate + L-Glutamate (R01090, EC 2.6.1.42). Catalysed by branched-chain amino acid aminotransferase: KI615_06185, KI615_21140.
(2) 4-Methyl-2-oxopentanoate + Enzyme N6-(lipoyl)lysine => [Dihydrolipoyllysine-residue (2-methylpropanoyl)transferase] S-(3-methylbutanoyl)dihydrolipoyllysine. Reaction R07601 then R07602. No gene is listed for this step.
(3) [Dihydrolipoyllysine-residue (2-methylpropanoyl)transferase] S-(3-methylbutanoyl)dihydrolipoyllysine => 3-Methylbutanoyl-CoA + Enzyme N6-(dihydrolipoyl)lysine. Reaction R04097. No gene is listed for this step.
(4) Enzyme N6-(dihydrolipoyl)lysine => Enzyme N6-(lipoyl)lysine. Enzyme N6-(dihydrolipoyl)lysine + NAD+ <=> Enzyme N6-(lipoyl)lysine + NADH + H+ (R07618, EC 1.8.1.4). Catalysed by dihydrolipoyl dehydrogenase: lpdA (KI615_07010), lpdA (KI615_19675).
(5) From the product of step 3: 3-Methylbutanoyl-CoA => 3-Methylcrotonyl-CoA. 3-Methylbutanoyl-CoA + FAD <=> 3-Methylcrotonyl-CoA + FADH2 (R04095, EC 1.3.8.4, 1.3.8.7). Catalysed by acyl-CoA dehydrogenase: KI615_13860; isovaleryl-CoA dehydrogenase: KI615_00485.
(6) 3-Methylcrotonyl-CoA => 3-Methylglutaconyl-CoA. ATP + 3-Methylcrotonyl-CoA + HCO3- <=> ADP + Orthophosphate + 3-Methylglutaconyl-CoA (R04138, EC 6.4.1.4). Catalysed by 3-methylcrotonyl-CoA carboxylase alpha subunit: KI615_00440; 3-methylcrotonyl-CoA carboxylase beta subunit: KI615_00450.
(7) 3-Methylglutaconyl-CoA <=> (S)-3-Hydroxy-3-methylglutaryl-CoA. (S)-3-Hydroxy-3-methylglutaryl-CoA <=> 3-Methylglutaconyl-CoA + H2O (R02085, EC 4.2.1.18). Catalysed by methylglutaconyl-CoA hydratase: KI615_00445.
(8) (S)-3-Hydroxy-3-methylglutaryl-CoA => Acetoacetate. (S)-3-Hydroxy-3-methylglutaryl-CoA <=> Acetyl-CoA + Acetoacetate (R01360, EC 4.1.3.4). Catalysed by hydroxymethylglutaryl-CoA lyase: KI615_00435.

[Reaction sequence 2 (genes listed for only part of it)]
(1) Propanoyl-CoA => (S)-Methylmalonyl-CoA. ATP + Propanoyl-CoA + HCO3- <=> ADP + Orthophosphate + (S)-Methylmalonyl-CoA (R01859, EC 6.4.1.3). Catalysed by propionyl-CoA carboxylase alpha subunit: accC (KI615_20840); propionyl-CoA carboxylase beta subunit: KI615_20845.
(2) (S)-Methylmalonyl-CoA <=> (R)-Methylmalonyl-CoA. Reaction R02765. No gene is listed for this step.
(3) (R)-Methylmalonyl-CoA <=> Succinyl-CoA (R00833, EC 5.4.99.2). Catalysed by methylmalonyl-CoA mutase: scpA (KI615_20855).

[Further reactions]
(S)-2-Methylbutanoyl-CoA => 2-Methylbut-2-enoyl-CoA. (S)-2-Methylbutanoyl-CoA + Acceptor <=> 2-Methylbut-2-enoyl-CoA + Reduced acceptor (R03172, EC 1.3.8.1, 1.3.8.7). Catalysed by butyryl-CoA dehydrogenase: KI615_00465; acyl-CoA dehydrogenase: KI615_13860.
2-Methylbut-2-enoyl-CoA => (2S,3S)-3-Hydroxy-2-methylbutanoyl-CoA. (2S,3S)-3-Hydroxy-2-methylbutanoyl-CoA <=> 2-Methylbut-2-enoyl-CoA + H2O (R04204, EC 4.2.1.17). Catalysed by enoyl-CoA hydratase: KI615_00830; 3-hydroxyacyl-CoA dehydrogenase / enoyl-CoA hydratase / 3-hydroxybutyryl-CoA epimerase: KI615_09270; 3-hydroxyacyl-CoA dehydrogenase / enoyl-CoA hydratase / 3-hydroxybutyryl-CoA epimerase / enoyl-CoA isomerase: fadB (KI615_13845).
(2S,3S)-3-Hydroxy-2-methylbutanoyl-CoA <=> 2-Methylacetoacetyl-CoA. (2S,3S)-3-Hydroxy-2-methylbutanoyl-CoA + NAD+ <=> 2-Methylacetoacetyl-CoA + NADH + H+ (R04203, EC 1.1.1.35). Catalysed by 3-hydroxyacyl-CoA dehydrogenase / enoyl-CoA hydratase / 3-hydroxybutyryl-CoA epimerase: KI615_09270; 3-hydroxyacyl-CoA dehydrogenase / enoyl-CoA hydratase / 3-hydroxybutyryl-CoA epimerase / enoyl-CoA isomerase: fadB.
2-Methylacetoacetyl-CoA => Propanoyl-CoA + Acetyl-CoA. Propanoyl-CoA + Acetyl-CoA <=> CoA + 2-Methylacetoacetyl-CoA (R00927, EC 2.3.1.16). Catalysed by acetyl-CoA acyltransferase: KI615_09285, KI615_13855.
Acetyl-CoA <=> Acetoacetyl-CoA. 2 Acetyl-CoA <=> CoA + Acetoacetyl-CoA (R00238, EC 2.3.1.16, 2.3.1.9). Catalysed by acetyl-CoA C-acetyltransferase: KI615_00475, KI615_09260, KI615_15365; acetyl-CoA acyltransferase: KI615_09285, KI615_13855.
2-Methylpropanoyl-CoA => 2-Methylprop-2-enoyl-CoA. 2-Methylpropanoyl-CoA + Acceptor <=> 2-Methylprop-2-enoyl-CoA + Reduced acceptor (R02661, EC 1.3.8.1, 1.3.8.7). Catalysed by butyryl-CoA dehydrogenase: KI615_00465; acyl-CoA dehydrogenase: KI615_13860.
2-Methylprop-2-enoyl-CoA => (S)-3-Hydroxyisobutyryl-CoA. 2-Methylprop-2-enoyl-CoA + H2O <=> (S)-3-Hydroxyisobutyryl-CoA (R04224, EC 4.2.1.17). Catalysed by enoyl-CoA hydratase: KI615_00830; 3-hydroxyacyl-CoA dehydrogenase / enoyl-CoA hydratase / 3-hydroxybutyryl-CoA epimerase: KI615_09270; 3-hydroxyacyl-CoA dehydrogenase / enoyl-CoA hydratase / 3-hydroxybutyryl-CoA epimerase / enoyl-CoA isomerase: fadB.
3-Methylcrotonyl-CoA <=> 3-Hydroxyisovaleryl-CoA. 3-Hydroxyisovaleryl-CoA <=> 3-Methylcrotonyl-CoA + H2O (R04137, EC 4.2.1.17). Catalysed by enoyl-CoA hydratase: KI615_00830; 3-hydroxyacyl-CoA dehydrogenase / enoyl-CoA hydratase / 3-hydroxybutyryl-CoA epimerase: KI615_09270; 3-hydroxyacyl-CoA dehydrogenase / enoyl-CoA hydratase / 3-hydroxybutyryl-CoA epimerase / enoyl-CoA isomerase: fadB.
Acetoacetate <=> Acetoacetyl-CoA. Succinyl-CoA + Acetoacetate <=> Succinate + Acetoacetyl-CoA (R00410, EC 2.8.3.5). Catalysed by 3-oxoacid CoA-transferase: KI615_08175.
Acetoacetate => Acetoacetyl-CoA. ATP + Acetoacetate + CoA <=> AMP + Diphosphate + Acetoacetyl-CoA (R01357, EC 6.2.1.16). Catalysed by acetoacetyl-CoA synthetase: KI615_01070.
L-Valine <=> 3-Methyl-2-oxobutanoic acid. L-Valine + 2-Oxoglutarate <=> 3-Methyl-2-oxobutanoic acid + L-Glutamate (R01214, EC 2.6.1.42). Catalysed by branched-chain amino acid aminotransferase: KI615_06185, KI615_21140.
L-Isoleucine <=> (S)-3-Methyl-2-oxopentanoic acid. L-Isoleucine + 2-Oxoglutarate <=> (S)-3-Methyl-2-oxopentanoic acid + L-Glutamate (R02199, EC 2.6.1.42). Catalysed by branched-chain amino acid aminotransferase: KI615_06185, KI615_21140.

The pathway described above: Valine, leucine and isoleucine degradation - Dechloromonas denitrificans
KEGG pathway dden00280
Class: Metabolism > Amino acid metabolism
